Organism: Microbotryum lychnidis-dioicae p1A1 Lamole. Proteins placed by automatic annotation (unreviewed entries).

Sub-pathway: phosphatidylglycerol from CDP-diacylglycerol
Step 1 of 2: CDP-diacylglycerol--glycerol-3-phosphate 1-phosphatidyltransferase (EC 2.7.8.5). Genes: MVLG_07049 (U5HJ60)
  a CDP-1,2-diacyl-sn-glycerol + sn-glycerol 3-phosphate = a 1,2-diacyl-sn-glycero-3-phospho-(1'-sn-glycero-3'-phosphate) + CMP + H(+) [RHEA:12593]

Pathway: phosphatidylglycerol biosynthesis (phospholipid metabolism) in Microbotryum lychnidis-dioicae p1A1 Lamole.
